Pentose and glucuronate interconversions - Candidatus Tenderia electrophaga
KEGG pathway tee00040
Organism: Candidatus Tenderia electrophaga (Prokaryotes > Bacteria > other Gammaproteobacteria > Tenderia)
The steps and any description are KEGG's general ones. This genome's genes are matched to them by orthology.
Class: Metabolism > Carbohydrate metabolism

Reactions:
UDP-glucose <=> UDP-glucuronate. UDP-glucose + H2O + 2 NAD+ <=> UDP-glucuronate + 2 NADH + 2 H+ (R00286, EC 1.1.1.22). Catalysed by UDPglucose 6-dehydrogenase: Tel_13790.
D-Glucose 1-phosphate => UDP-glucose. UTP + D-Glucose 1-phosphate <=> Diphosphate + UDP-glucose (R00289, EC 2.7.7.9). Catalysed by UTP--glucose-1-phosphate uridylyltransferase: Tel_08330, Tel_08665.
D-Ribulose 5-phosphate <=> D-Xylulose 5-phosphate (R01529, EC 5.1.3.1). Catalysed by ribulose-phosphate 3-epimerase: Tel_16385.
D-Ribulose <=> D-Ribulose 5-phosphate. ATP + D-Ribulose <=> ADP + D-Ribulose 5-phosphate (R01526, EC 2.7.1.47). Catalysed by D-ribulokinase: Tel_10250.
